A KEGG organism pathway
Organism: Phycisphaera mikurensis (Prokaryotes > Bacteria > Planctomycetota > Phycisphaera)
Genes are placed on KEGG's reference pathway by orthology. The organism may not use every step.

Reaction sequence 1:
1. L-Serine <=> O-Acetyl-L-serine. L-Serine + Acetyl-CoA <=> O-Acetyl-L-serine + CoA (R00586, EC 2.3.1.30). Catalysed by serine O-acetyltransferase: PSMK_04010, cysE (PSMK_17640).
2. O-Acetyl-L-serine + Hydrogen sulfide => L-Cysteine. O-Acetyl-L-serine + Hydrogen sulfide <=> L-Cysteine + Acetate (R00897, EC 2.5.1.47). Catalysed by cysteine synthase: cysK (PSMK_02150).

Reaction sequence 2 (genes listed for only part of it):
1. L-Aspartate => 4-Phospho-L-aspartate. ATP + L-Aspartate <=> ADP + 4-Phospho-L-aspartate (R00480, EC 2.7.2.4). Catalysed by aspartate kinase: lysC (PSMK_30360).
2. 4-Phospho-L-aspartate => L-Aspartate 4-semialdehyde. L-Aspartate 4-semialdehyde + Orthophosphate + NADP+ <=> 4-Phospho-L-aspartate + NADPH + H+ (R02291, EC 1.2.1.11). Catalysed by aspartate-semialdehyde dehydrogenase: asd (PSMK_03900).
3. L-Aspartate 4-semialdehyde <=> L-Homoserine. L-Homoserine + NAD+ <=> L-Aspartate 4-semialdehyde + NADH + H+ (R01773, EC 1.1.1.3). Catalysed by homoserine dehydrogenase: hom (PSMK_12590). Alternatively: L-Homoserine + NADP+ <=> L-Aspartate 4-semialdehyde + NADPH + H+ (R01775, EC 1.1.1.3). Catalysed by homoserine dehydrogenase: hom.
4. L-Homoserine <=> O-Succinyl-L-homoserine. Succinyl-CoA + L-Homoserine <=> CoA + O-Succinyl-L-homoserine (R01777, EC 2.3.1.46). Catalysed by homoserine O-acetyltransferase/O-succinyltransferase: metX (PSMK_24690).
5. O-Succinyl-L-homoserine => L-Cystathionine. Reaction R03260. No gene is listed for this step.
6. From the product of step 3: L-Homoserine => O-Phospho-L-homoserine. Reaction R01771. No gene is listed for this step.
7. O-Phospho-L-homoserine => L-Cystathionine. Reaction R13363. No gene is listed for this step.
8. L-Cystathionine => L-Homocysteine. Reaction R01286. No gene is listed for this step.
9. L-Homocysteine => L-Methionine. 5-Methyltetrahydrofolate + L-Homocysteine <=> Tetrahydrofolate + L-Methionine (R00946, EC 2.1.1.13). Catalysed by 5-methyltetrahydrofolate--homocysteine methyltransferase: PSMK_14570, PSMK_14580.

Reaction sequence 3 (genes listed for only part of it):
1. L-Methionine => S-Adenosyl-L-methionine. Orthophosphate + Diphosphate + S-Adenosyl-L-methionine <=> ATP + L-Methionine + H2O (R00177, EC 2.5.1.6). Catalysed by S-adenosylmethionine synthetase: metK (PSMK_24540).
2. S-Adenosyl-L-methionine => S-Adenosyl-L-homocysteine. Reaction R04858. No gene is listed for this step.
3. S-Adenosyl-L-homocysteine => L-Homocysteine. S-Adenosyl-L-homocysteine + H2O <=> Adenosine + L-Homocysteine (R00192, EC 3.13.2.1). Catalysed by adenosylhomocysteinase: ahcY (PSMK_03450).
4. L-Serine + L-Homocysteine => L-Cystathionine. Reaction R01290. No gene is listed for this step.

Further reactions:
  5-Methylthio-D-ribose => S-Methyl-5-thio-D-ribose 1-phosphate. ATP + 5-Methylthio-D-ribose <=> ADP + S-Methyl-5-thio-D-ribose 1-phosphate (R04143, EC 2.7.1.100). Catalysed by 5-methylthioribose kinase: PSMK_17060.
  5'-Methylthioadenosine => S-Methyl-5-thio-D-ribose 1-phosphate. 5'-Methylthioadenosine + Orthophosphate <=> Adenine + S-Methyl-5-thio-D-ribose 1-phosphate (R01402, EC 2.4.2.28). Catalysed by 5'-methylthioadenosine phosphorylase: mtaP (PSMK_18930); purine-nucleoside/S-methyl-5'-thioadenosine phosphorylase / adenosine deaminase: PSMK_24600.
  Methanethiol => L-Methionine. O-Acetyl-L-homoserine + Methanethiol <=> L-Methionine + Acetate (R00651, EC 2.5.1.49). Catalysed by O-acetylhomoserine (thiol)-lyase: metY (PSMK_21170).
  L-Homoserine => O-Acetyl-L-homoserine. Acetyl-CoA + L-Homoserine <=> CoA + O-Acetyl-L-homoserine (R01776, EC 2.3.1.31). Catalysed by homoserine O-acetyltransferase/O-succinyltransferase: metX.
  O-Acetyl-L-homoserine => L-Homocysteine. O-Acetyl-L-homoserine + Hydrogen sulfide <=> L-Homocysteine + Acetate (R01287, EC 2.5.1.49). Catalysed by O-acetylhomoserine (thiol)-lyase: metY.
  O-Acetyl-L-homoserine => L-Homocysteine. O-Acetyl-L-homoserine + Thiosulfate + Thioredoxin + H+ <=> L-Homocysteine + Sulfite + Thioredoxin disulfide + Acetate (R02026). Catalysed by O-acetylhomoserine (thiol)-lyase: metY.
  2-Oxobutanoate <=> (S)-2-Aminobutanoate. (S)-2-Aminobutanoate + 2-Oxoglutarate <=> 2-Oxobutanoate + L-Glutamate (R10991, EC 2.6.1.42). Catalysed by branched-chain amino acid aminotransferase: ilvE (PSMK_21370), PSMK_19370.
  3-Sulfino-L-alanine => 3-Sulfinylpyruvate. 3-Sulfino-L-alanine + 2-Oxoglutarate <=> 3-Sulfinylpyruvate + L-Glutamate (R02619, EC 2.6.1.1). Catalysed by aspartate aminotransferase: aspC (PSMK_20790).
  Mercaptopyruvate => Pyruvate. Mercaptopyruvate + Thioredoxin <=> Hydrogen sulfide + Pyruvate + Thioredoxin disulfide (R03105, EC 2.8.1.2). Catalysed by thiosulfate/3-mercaptopyruvate sulfurtransferase: PSMK_13360, PSMK_29630.
  L-Cysteine <=> Mercaptopyruvate. L-Cysteine + 2-Oxoglutarate <=> Mercaptopyruvate + Glutamate (R00896, EC 2.6.1.1). Catalysed by aspartate aminotransferase: aspC.
  L-Cysteate <=> 3-Sulfopyruvate. L-Cysteate + 2-Oxoglutarate <=> 3-Sulfopyruvate + L-Glutamate (R02433, EC 2.6.1.1). Catalysed by aspartate aminotransferase: aspC.
  O-Phospho-L-serine <=> 3-Phosphonooxypyruvate. O-Phospho-L-serine + 2-Oxoglutarate <=> 3-Phosphonooxypyruvate + L-Glutamate (R04173, EC 2.6.1.52). Catalysed by phosphoserine aminotransferase: serC (PSMK_19300).
  3-Phosphonooxypyruvate <=> 3-Phospho-D-glycerate. 3-Phospho-D-glycerate + NAD+ <=> 3-Phosphonooxypyruvate + NADH + H+ (R01513, EC 1.1.1.95). Catalysed by D-3-phosphoglycerate dehydrogenase / 2-oxoglutarate reductase: serA (PSMK_05920).
  O-Phospho-L-serine => L-Cysteine. O-Phospho-L-serine + Hydrogen sulfide <=> L-Cysteine + Orthophosphate (R07274, EC 2.5.1.47). Catalysed by cysteine synthase: cysK.
  (2R)-3-Sulfolactate <=> 3-Sulfopyruvate. (2R)-3-Sulfolactate + NAD+ <=> 3-Sulfopyruvate + NADH + H+ (R07136, EC 1.1.1.37). Catalysed by malate dehydrogenase: mdh (PSMK_18250).

The pathway described above: Cysteine and methionine metabolism - Phycisphaera mikurensis
KEGG pathway phm00270
Class: Metabolism > Amino acid metabolism

Cysteine and methionine are sulfur-containing amino acids. Cysteine is synthesized from serine through different pathways in different organism groups. In bacteria and plants, cysteine is converted from serine (via acetylserine) by transfer of hydrogen sulfide. In animals, methionine-derived homocysteine is used as sulfur source and its condensation product with serine (cystathionine) is converted to cysteine. Cysteine is metabolized to pyruvate in multiple routes. Methionine is an essential amino acid, which animals cannot synthesize. In bacteria and plants, methionine is synthesized from aspartate. S-Adenosylmethionine (SAM), synthesized from methionine and ATP, is a methyl group donor in many important transfer reactions including DNA methylation for regulation of gene expression. SAM may also be used to regenerate methionine in the methionine salvage pathway.

Modules complete in this genome:
  Cysteine biosynthesis, serine => cysteine (M00021)
